Organism: Latimeria chalumnae. Proteins placed by automatic annotation (unreviewed entries).

Sub-pathway: creatine from L-arginine and glycine
Step 1 of 2: glycine amidinotransferase (EC 2.1.4.1). Genes: GATM (H3BFH4)
  L-arginine + glycine = guanidinoacetate + L-ornithine [RHEA:13201]
Step 2 of 2: guanidinoacetate N-methyltransferase (EC 2.1.1.2). Genes: GAMT (H3AQF8)
  guanidinoacetate + S-adenosyl-L-methionine = creatine + S-adenosyl-L-homocysteine + H(+) [RHEA:10656]

Pathway: creatine biosynthesis (amine and polyamine biosynthesis) in Latimeria chalumnae.
